Organism: Myroides guanonis. Proteins placed by automatic annotation (unreviewed entries).

Other members. Genes: SAMN04487893_10351 (A0A1I3NCQ6)

Pathway: dimethylallyl diphosphate biosynthesis (isoprenoid biosynthesis) in Myroides guanonis.
